Gluconeogenesis in Streptococcus criceti HS-6

Class: Carbohydrate biosynthesis. Proteins placed by automatic annotation (unreviewed entries).

Member: glucose-6-phosphate isomerase (EC 5.3.1.9). Genes: pgi (STRCR_0200, G5JNP4)
  alpha-D-glucose 6-phosphate = beta-D-fructose 6-phosphate [RHEA:11816]
Member: triose-phosphate isomerase (EC 5.3.1.1). Genes: tpiA (STRCR_2000, G5JRJ1)
  D-glyceraldehyde 3-phosphate = dihydroxyacetone phosphate [RHEA:18585]
Member: phosphoenolpyruvate carboxykinase (ATP) (EC 4.1.1.49). Genes: STRCR_2299 (G5JTA9)
  oxaloacetate + ATP = phosphoenolpyruvate + ADP + CO2 [RHEA:18617]
